L-arginine biosynthesis in Saccharothrix saharensis

Class: Amino-acid biosynthesis. Proteins placed by automatic annotation (unreviewed entries).

Sub-pathway: N(2)-acetyl-L-ornithine from L-glutamate
Step 1 of 4: amino-acid N-acetyltransferase (EC 2.3.1.1); glutamate N-acetyltransferase (EC 2.3.1.35). Genes: argJ (FHX81_6294, A0A543JM22)
  L-glutamate + acetyl-CoA = N-acetyl-L-glutamate + CoA + H(+) [RHEA:24292]
  N(2)-acetyl-L-ornithine + L-glutamate = N-acetyl-L-glutamate + L-ornithine [RHEA:15349]
Step 2 of 4: acetylglutamate kinase (EC 2.7.2.8). Genes: argB (FHX81_6295, A0A543JM77)
  N-acetyl-L-glutamate + ATP = N-acetyl-L-glutamyl 5-phosphate + ADP [RHEA:14629]
Step 3 of 4: N-acetyl-gamma-glutamyl-phosphate reductase (EC 1.2.1.38). Genes: argC (FHX81_6293, A0A543JLY0)
  N-acetyl-L-glutamate 5-semialdehyde + phosphate + NADP(+) = N-acetyl-L-glutamyl 5-phosphate + NADPH + H(+) [RHEA:21588]
Step 4 of 4: acetylornithine transaminase (EC 2.6.1.11). Genes: argD (FHX81_6296, A0A543JM32)
  N(2)-acetyl-L-ornithine + 2-oxoglutarate = N-acetyl-L-glutamate 5-semialdehyde + L-glutamate [RHEA:18049]

Sub-pathway: carbamoyl phosphate from bicarbonate
Step 1 of 1: carbamoyl-phosphate synthase (glutamine-hydrolyzing) (EC 6.3.5.5). Genes: carA (FHX81_6618, A0A543JN21)
  hydrogencarbonate + L-glutamine + 2 ATP + H2O = carbamoyl phosphate + L-glutamate + 2 ADP + phosphate + 2 H(+) [RHEA:18633]
  L-glutamine + H2O = L-glutamate + NH4(+) [RHEA:15889]
Step 1 of 1: carbamoyl-phosphate synthase (glutamine-hydrolyzing) (EC 6.3.5.5); carbamoyl-phosphate synthase (ammonia) (EC 6.3.4.16). Genes: carB (FHX81_6619, A0A543JMW5)
  hydrogencarbonate + L-glutamine + 2 ATP + H2O = carbamoyl phosphate + L-glutamate + 2 ADP + phosphate + 2 H(+) [RHEA:18633]
  hydrogencarbonate + NH4(+) + 2 ATP = carbamoyl phosphate + 2 ADP + phosphate + 2 H(+) [RHEA:18029]

Sub-pathway: L-arginine from L-ornithine and carbamoyl phosphate
Step 2 of 3: argininosuccinate synthase (EC 6.3.4.5). Genes: argG (FHX81_7030, A0A543JP90)
  L-citrulline + L-aspartate + ATP = 2-(N(omega)-L-arginino)succinate + AMP + diphosphate + H(+) [RHEA:10932]
Step 3 of 3: argininosuccinate lyase (EC 4.3.2.1). Genes: argH (FHX81_6300, A0A543JLZ9)
  2-(N(omega)-L-arginino)succinate = fumarate + L-arginine [RHEA:24020]

Not placed at a step:
Other members. Genes: argR (FHX81_6298, A0A543JLX9), FHX81_6299 (A0A543JM72), FHX81_7900 (A0A543JRE8)
